A KEGG organism pathway
Organism: Actinomyces slackii (Prokaryotes > Bacteria > Actinomycetota > Actinomyces)
Genes are placed on KEGG's reference pathway by orthology. The organism may not use every step.

Genes
* ligA (NCTC11923_01292): DNA ligase [K01972; EC 6.5.1.2]
* dnaE_2 (NCTC11923_02193): DNA polymerase III subunit alpha [K02337; EC 2.7.7.7]
* dnaN (NCTC11923_00547): DNA polymerase III subunit beta [K02338; EC 2.7.7.7]
* NCTC11923_01630: DNA polymerase III, delta subunit [K02340; EC 2.7.7.7]
* dnaX_2 (NCTC11923_00766): DNA polymerase III subunit tau [K02341; EC 2.7.7.7]
* polC_1 (NCTC11923_00846): DNA polymerase III polC-type [K02342; EC 2.7.7.7]
* NCTC11923_01101: DNA polymerase III subunit epsilon [K02342; EC 2.7.7.7]
* polC_2 (NCTC11923_01694): DNA polymerase III polC-type [K02342; EC 2.7.7.7]
* dnaX_1 (NCTC11923_00458): DNA polymerase III subunit tau [K02343; EC 2.7.7.7]
* xseA (NCTC11923_00081): Exodeoxyribonuclease 7 large subunit [K03601; EC 3.1.11.6]
* NCTC11923_00084: exodeoxyribonuclease VII small subunit [K03602; EC 3.1.11.6]
* uvrD (NCTC11923_00315): DNA helicase II [K03657; EC 5.6.2.4]
* pcrA_1 (NCTC11923_01307): ATP-dependent DNA helicase pcrA [K03657; EC 5.6.2.4]
* yjcD (NCTC11923_01377): Putative ATP-dependent DNA helicase yjcD [K03657; EC 5.6.2.4]
* pcrA_2 (NCTC11923_01398): ATP-dependent DNA helicase pcrA [K03657; EC 5.6.2.4]

This pathway is Mismatch repair - Actinomyces slackii.
KEGG pathway asla03430
Class: Genetic Information Processing > Replication and repair
